Phosphatidylethanolamine biosynthesis in Paenirhodobacter ferrireducens

Class: Phospholipid metabolism. Proteins placed by automatic annotation (unreviewed entries).

Sub-pathway: phosphatidylethanolamine from CDP-diacylglycerol
Step 2 of 2: phosphatidylserine decarboxylase (EC 4.1.1.65). Genes: psd (EOW65_11375, A0A443LEZ5)
  a 1,2-diacyl-sn-glycero-3-phospho-L-serine + H(+) = a 1,2-diacyl-sn-glycero-3-phosphoethanolamine + CO2 [RHEA:20828]
